Pathway: beta-Lactam resistance - Gottfriedia acidiceleris
KEGG pathway gaj01501
Organism: Gottfriedia acidiceleris (Prokaryotes > Bacteria > Bacilli > Gottfriedia)
Genes are placed on KEGG's reference pathway by orthology. The organism may not use every step.
Class: Human Diseases > Drug resistance: antimicrobial

[Interactions and regulation (reference wiring, genes placed by orthology)]
- beta-Lactam antibiotics inhibits MY490_09240 [mrcA]/MY490_10975 [mrcA], MY490_17100 [pbp2A] and MY490_00050 [abcA].
- beta-Lactam antibiotics indirectly activates MY490_09440 [oppA] group (MY490_09440 [oppA], MY490_09445 [oppA], MY490_21080 [oppA], MY490_16820 [oppB], MY490_16815 [oppC], MY490_16810 [oppD], MY490_16805 [oppF]).
- MY490_09440 [oppA] group indirectly activates nagZ.

[Genes]
- nagZ (MY490_07115): beta-N-acetylhexosaminidase [K01207; EC 3.2.1.52]
- nagZ (MY490_11145): beta-N-acetylhexosaminidase [K01207; EC 3.2.1.52]
- MY490_09440: ABC transporter substrate-binding protein [K15580]
- MY490_09445: peptide ABC transporter substrate-binding protein [K15580]
- MY490_21080: peptide ABC transporter substrate-binding protein [K15580]
- MY490_16820: ABC transporter permease [K15581]
- MY490_16815: ABC transporter permease [K15582]
- MY490_16810: ABC transporter ATP-binding protein [K15583]
- MY490_16805: ABC transporter ATP-binding protein [K10823]
- MY490_00050: ABC transporter ATP-binding protein/permease [K18104; EC 7.6.2.2]
- MY490_09240: penicillin-binding protein [K05366; EC 2.4.99.28, 3.4.16.4]
- MY490_10975: PBP1A family penicillin-binding protein [K05366; EC 2.4.99.28, 3.4.16.4]
- MY490_17100: PBP1A family penicillin-binding protein [K12555; EC 2.4.99.28, 3.4.16.4]
